# Ascorbate and aldarate metabolism - Ursus americanus (American black bear)
KEGG pathway uar00053
Organism: Ursus americanus (American black bear) (Eukaryotes > Animals > Mammals > Carnivora)
Derived from the reference map by orthology, which does not show that the pathway is active here.
Class: Metabolism > Carbohydrate metabolism

Ascorbate biosynthesis, animals, glucose-1P => ascorbate (module M00129, complete in this genome)
Step 1: D-Glucose 1-phosphate => UDP-glucose. UTP + D-Glucose 1-phosphate <=> Diphosphate + UDP-glucose (R00289, EC 2.7.7.9). Catalysed by UTP--glucose-1-phosphate uridylyltransferase: UGP2 (123785982).
Step 2: UDP-glucose => UDP-glucuronate. UDP-glucose + H2O + 2 NAD+ <=> UDP-glucuronate + 2 NADH + 2 H+ (R00286, EC 1.1.1.22). Catalysed by UDPglucose 6-dehydrogenase: UGDH (123804285).
Step 3: UDP-glucuronate <=> beta-D-Glucuronoside. UDP-glucuronate + ROH <=> UDP + beta-D-Glucuronoside (R01383, EC 2.4.1.17). Catalysed by glucuronosyltransferase: 123775894, 123779326, 123786693, 123786701, UGT2A1 (123786709), 123789365, 123790044, 123790096, 123790097, 123790098, 123790099, 123790117, 123790126.
Step 4: beta-D-Glucuronoside => D-Glucuronate. H2O + beta-D-Glucuronoside <=> D-Glucuronate + Alcohol (R01478, EC 3.2.1.31). Catalysed by beta-glucuronidase: GUSB (123784702); klotho: KL (123791924).
Step 5: D-Glucuronate <=> L-Gulonate. L-Gulonate + NADP+ <=> D-Glucuronate + NADPH + H+ (R01481, EC 1.1.1.2). Catalysed by alcohol dehydrogenase (NADP+): AKR1A1 (123793759).
Step 6: L-Gulonate <=> L-Gulono-1,4-lactone. L-Gulono-1,4-lactone + H2O <=> L-Gulonate (R02933, EC 3.1.1.17). Catalysed by gluconolactonase: RGN (123787628).
Step 7: L-Gulono-1,4-lactone => Ascorbate. L-Gulono-1,4-lactone + Oxygen <=> L-xylo-Hexulonolactone + Hydrogen peroxide (R03184, EC 1.1.3.8). Catalysed by L-gulonolactone oxidase: 123777422. Then: Ascorbate <=> L-xylo-Hexulonolactone (R00647). Non-enzymatic. Alternatively: L-Gulono-1,4-lactone + Oxygen <=> Ascorbate + Hydrogen peroxide (R10053, EC 1.1.3.8). Catalysed by L-gulonolactone oxidase: 123777422.

Further reactions
- myo-Inositol => D-Glucuronate. myo-Inositol + Oxygen <=> D-Glucuronate + H2O (R01184, EC 1.13.99.1). Catalysed by inositol oxygenase: MIOX (123803787).
- L-Galactose => L-Galactono-1,4-lactone. L-Galactose + NAD+ <=> L-Galactono-1,4-lactone + NADH + H+ (R07675, EC 1.1.1.122). Catalysed by D-threo-aldose 1-dehydrogenase: HSD17B14 (123776246).
- UDP-glucuronate => D-Glucuronate. UDP-glucuronate + H2O <=> UDP + D-Glucuronate (R08615, EC 2.4.1.17). Catalysed by glucuronosyltransferase: 123775894, 123779326, 123786693, 123786701, UGT2A1, 123789365, 123790044, 123790096, 123790097, 123790098, 123790099, 123790117, 123790126.
- D-Glucuronolactone <=> D-Glucarate. D-Glucuronolactone + NAD+ + 2 H2O <=> D-Glucarate + NADH + H+ (R02957, EC 1.2.1.3). Catalysed by aldehyde dehydrogenase (NAD+): ALDH16A1 (123776301), ALDH2 (123778961), ALDH3A2 (123779704), ALDH1B1 (123781178); aldehyde dehydrogenase family 9 member A1: ALDH9A1 (123800139); aldehyde dehydrogenase family 7 member A1: ALDH7A1 (123790399).
- 2,5-Dioxopentanoate <=> 2-Oxoglutarate. 2,5-Dioxopentanoate + NADP+ + H2O <=> 2-Oxoglutarate + NADPH + H+ (R00264, EC 1.2.1.3). Catalysed by aldehyde dehydrogenase (NAD+): ALDH16A1, ALDH2, ALDH3A2, ALDH1B1.

Modules complete in this genome
- Ascorbate biosynthesis, animals, glucose-1P => ascorbate (M00129)
